# GALM
Organism: Homo sapiens
Evidence: text mining, prediction, high-throughput screens or automatic expansion of pathway diagrams; not curated as such by hand
Identifier: Q96C23
Protein name: Galactose mutarotase

Text-mined or predicted regulation:
- Transcription factors without a cited paper, each regulates transcription of GALM: CEBPA, CTCF, EGR1, ETS1, FOS, FOXA1, GATA3, HNF4A, MITF, STAT1, TAL1, TFAP2C [PAZAR, DoRothEA confidence D]; CEBPG, E2F5, HMBOX1, STAT2, ZNF644 [ReMap, DoRothEA confidence D]; ESR1 [ARACNe-GTEx, PAZAR, DoRothEA confidence D]; MAF, ZNF589 [ARACNe-GTEx, ReMap, DoRothEA confidence C]; SIX5 [ENCODE-proximal]